Organism: Microcella alkaliphila. Proteins placed by automatic annotation (unreviewed entries).

Sub-pathway: XMP from IMP
Step 1 of 1: IMP dehydrogenase (EC 1.1.1.205). Genes: guaB (EV140_2133, A0A4Q7TDD3)
  IMP + NAD(+) + H2O = XMP + NADH + H(+) [RHEA:11708]

Pathway: XMP biosynthesis via de novo pathway (purine metabolism) in Microcella alkaliphila.
